One subsystem of EMBL GEMs Desulfobulbus mediterraneus DSM 13871, a genome-scale metabolic model of Desulfobulbus mediterraneus DSM 13871: 11 reactions and 9 genes.
The model file names no subsystems; reactions are grouped by the subsystem or pathway that their identifiers have in BiGG, VMH, KEGG or MetaCyc, so a group may be only a fragment of its pathway.

- NADP+ + Beta D glucose 6 phosphate -> 6-phospho-D-glucono-1,5-lactone + H+ + NADPH in the cytosol. Beta-D-Glucose-6-phosphate NADP+ 1-oxoreductase (EC 1.1.1.49), encoded by WP_035247033.1.
- D-Glucose 6-phosphate + NADP+ <-> 6-phospho-D-glucono-1,5-lactone + H+ + NADPH in the cytosol. Glucose 6-phosphate dehydrogenase (EC 1.1.1.49), encoded by WP_035247033.1.
- 6-phospho-D-glucono-1,5-lactone + H2O -> 6-Phospho-D-gluconate + H+ in the cytosol. 6-phosphogluconolactonase (EC 3.1.1.31), encoded by WP_035245631.1.
- 6-Phospho-D-gluconate + NADP+ -> CO2 + NADPH + D-Ribulose 5-phosphate in the cytosol. Phosphogluconate dehydrogenase (EC 1.1.1.44), encoded by WP_028584726.1.
- D-Ribulose 5-phosphate <-> D-Xylulose 5-phosphate in the cytosol. Ribulose 5-phosphate 3-epimerase (EC 5.1.3.1), encoded by WP_028583547.1.
- Alpha-D-Ribose 5-phosphate + D-Xylulose 5-phosphate <-> Glyceraldehyde 3-phosphate + Sedoheptulose 7-phosphate in the cytosol. Transketolase (EC 2.2.1.1), encoded by WP_028583847.1.
- Glyceraldehyde 3-phosphate + Sedoheptulose 7-phosphate <-> D-Erythrose 4-phosphate + D-Fructose 6-phosphate in the cytosol. Transaldolase (EC 2.2.1.2), encoded by WP_028584218.1.
- D-Erythrose 4-phosphate + D-Xylulose 5-phosphate <-> D-Fructose 6-phosphate + Glyceraldehyde 3-phosphate in the cytosol. Transketolase (EC 2.2.1.1), encoded by WP_028583847.1.
- ATP + Sedoheptulose 7-phosphate -> ADP + H+ + Sedoheptulose 1,7-bisphosphate in the cytosol. Phosphofructokinase (s7p) (EC 2.7.1.11), encoded by WP_028583980.1.
- H2O + Sedoheptulose 1,7-bisphosphate -> Phosphate + Sedoheptulose 7-phosphate in the cytosol. Sedoheptulose-bisphosphatase (EC 3.1.3.37), encoded by WP_028584096.1.
- Alpha-D-Ribose 5-phosphate <-> D-Ribulose 5-phosphate in the cytosol. Ribose-5-phosphate isomerase (EC 5.3.1.6), encoded by WP_028584280.1.

Subsystem: Pentose phosphate pathway